Carbohydrate-active enzymes of one genome, by CAZy family (locus or protein name [GenBank protein]).
Glycoside Hydrolases (GH) in 19 proteins; GlycosylTransferases (GT) in 27 proteins; Carbohydrate Esterases (CE) in 4 proteins; Carbohydrate-Binding Modules (CBM) in 3 proteins

GH1
  GP475_10090 [QNQ90939.1]
  GP475_00400 [QNQ89259.1]
GH2
  GP475_05245 (UidA) [QNQ90115.1]
GH13
  GP475_07690 (TreY) [QNQ90532.1]
  GP475_11500 [QNQ91186.1]
  GP475_08385 (TreS) [QNQ90651.1]
  GP475_04970 [QNQ90067.1]
  GP475_04275 [QNQ89946.1]
GH32
  GP475_04585 [QNQ89997.1]
GH42
  GP475_01635 [QNQ89472.1]
GH76
  GP475_11105 [QNQ91118.1]
GH77
  GP475_08370 (MalQ) [QNQ90648.1]
GHnc
  GP475_04170 [QNQ91395.1]
  GP475_03620 [QNQ89837.1]
  GP475_04005 [QNQ89903.1]
  GP475_11770 [QNQ91540.1]
GT2
  GP475_11670 [QNQ91216.1]
  GP475_10740 [QNQ91052.1]
  GP475_03150 [QNQ91374.1]
  GP475_01740 [QNQ89492.1]
  GP475_00915 [QNQ89354.1]
  GP475_05815 [QNQ90210.1]
GT4
  GP475_06550 [QNQ90336.1]
  GP475_07945 [QNQ90577.1]
  GP475_11485 [QNQ91183.1]
  GP475_04590 (GlgA) [QNQ89998.1]
  GP475_02050 [QNQ89552.1]
  GP475_01840 (MshA) [QNQ89511.1]
  GP475_04675 [QNQ90015.1]
GT20
  GP475_10430 [QNQ90998.1]
GT28
  GP475_07835 (MurG) [QNQ90559.1]
GT39
  GP475_03955 [QNQ89893.1]
GT51
  GP475_12015 [QNQ91543.1]
  GP475_01450 [QNQ89442.1]
GT53
  GP475_00865 [QNQ89345.1]
GT81
  GP475_04560 [QNQ89992.1]
GT85
  GP475_00870 [QNQ89346.1]
GT87
  GP475_07930 (fragment) [QNQ90575.1]
  GP475_05130 [QNQ90097.1]
GT89
  GP475_11655 [QNQ91213.1]
  GP475_11650 [QNQ91212.1]
GT119
  GP475_07840 [QNQ91466.1]
  GP475_00190 [QNQ89222.1]
CE1
  GP475_11645 [QNQ91211.1]
CE9
  GP475_00350 [QNQ89250.1]
CE14
  GP475_04245 (McA) [QNQ91397.1]
  GP475_04505 (MshB) [QNQ89984.1]
CBM48+GH13
  GP475_07715 (TreZ) [QNQ90537.1]
  GP475_07675 (GlgX) [QNQ90529.1]
  GP475_04965 (GlgB) [QNQ90066.1]

The entry described above is Corynebacterium poyangense 4H37-19.